Protein homeostasis > ubiquitin-proteasome system > 26S proteasome > 20S core particle > alpha-type components > component alpha type-1
Dioscorea dumetorum, MapMan bin assignment (PLAZA 5.0)

Identifier: 19.2.5.1.1.1
Parent bin: Protein homeostasis > ubiquitin-proteasome system > 26S proteasome > 20S core particle > alpha-type components

Genes assigned to this bin (3):
- DDU049G0101
- DDU020G0010
- DDU023G0002
